A KEGG organism pathway
Organism: Vibrio alginolyticus (Prokaryotes > Bacteria > other Gammaproteobacteria > Vibrio)
The steps and any description are KEGG's general ones. This genome's genes are matched to them by orthology.

Reaction sequence 1:
(1) 5-Phospho-alpha-D-ribose 1-diphosphate <=> 1-(5-Phospho-D-ribosyl)-ATP. 1-(5-Phospho-D-ribosyl)-ATP + Diphosphate <=> ATP + 5-Phospho-alpha-D-ribose 1-diphosphate (R01071, EC 2.4.2.17). Catalysed by ATP phosphoribosyltransferase: N646_0186.
(2) 1-(5-Phospho-D-ribosyl)-ATP => Phosphoribosyl-AMP. 1-(5-Phospho-D-ribosyl)-ATP + H2O <=> Phosphoribosyl-AMP + Diphosphate (R04035, EC 3.6.1.31). Catalysed by phosphoribosyl-AMP cyclohydrolase / phosphoribosyl-ATP pyrophosphohydrolase: N646_0193.
(3) Phosphoribosyl-AMP => 5-(5-Phospho-D-ribosylaminoformimino)-1-(5-phosphoribosyl)-imidazole-4-carboxamide. Phosphoribosyl-AMP + H2O <=> 5-(5-Phospho-D-ribosylaminoformimino)-1-(5-phosphoribosyl)-imidazole-4-carboxamide (R04037, EC 3.5.4.19). Catalysed by phosphoribosyl-AMP cyclohydrolase / phosphoribosyl-ATP pyrophosphohydrolase: N646_0193.
(4) 5-(5-Phospho-D-ribosylaminoformimino)-1-(5-phosphoribosyl)-imidazole-4-carboxamide <=> N-(5'-Phospho-D-1'-ribulosylformimino)-5-amino-1-(5''-phospho-D-ribosyl)-4-imidazolecarboxamide (R04640, EC 5.3.1.16). Catalysed by phosphoribosylformimino-5-aminoimidazole carboxamide ribotide isomerase: N646_0191.
(5) N-(5'-Phospho-D-1'-ribulosylformimino)-5-amino-1-(5''-phospho-D-ribosyl)-4-imidazolecarboxamide => D-erythro-1-(Imidazol-4-yl)glycerol 3-phosphate. N-(5'-Phospho-D-1'-ribulosylformimino)-5-amino-1-(5''-phospho-D-ribosyl)-4-imidazolecarboxamide + L-Glutamine <=> D-erythro-1-(Imidazol-4-yl)glycerol 3-phosphate + 1-(5'-Phosphoribosyl)-5-amino-4-imidazolecarboxamide + L-Glutamate (R04558, EC 4.3.2.10). Catalysed by imidazole glycerol-phosphate synthase subunit HisF: N646_0192; imidazole glycerol-phosphate synthase subunit HisH: N646_0190.
(6) D-erythro-1-(Imidazol-4-yl)glycerol 3-phosphate => 3-(Imidazol-4-yl)-2-oxopropyl phosphate. D-erythro-1-(Imidazol-4-yl)glycerol 3-phosphate <=> 3-(Imidazol-4-yl)-2-oxopropyl phosphate + H2O (R03457, EC 4.2.1.19). Catalysed by imidazoleglycerol-phosphate dehydratase / histidinol-phosphatase: N646_0189.
(7) 3-(Imidazol-4-yl)-2-oxopropyl phosphate <=> L-Histidinol phosphate. L-Histidinol phosphate + 2-Oxoglutarate <=> 3-(Imidazol-4-yl)-2-oxopropyl phosphate + L-Glutamate (R03243, EC 2.6.1.9). Catalysed by histidinol-phosphate aminotransferase: N646_0188.
(8) L-Histidinol phosphate => L-Histidinol. L-Histidinol phosphate + H2O <=> L-Histidinol + Orthophosphate (R03013, EC 3.1.3.15). Catalysed by imidazoleglycerol-phosphate dehydratase / histidinol-phosphatase: N646_0189.
(9) L-Histidinol => L-Histidinal. L-Histidinol + NAD+ <=> L-Histidinal + NADH + H+ (R03012, EC 1.1.1.23). Catalysed by histidinol dehydrogenase: N646_0187.
(10) L-Histidinal => L-Histidine. L-Histidinal + H2O + NAD+ <=> L-Histidine + NADH + H+ (R01163, EC 1.1.1.23). Catalysed by histidinol dehydrogenase: N646_0187.

Reaction sequence 2 (genes listed for only part of it):
(1) L-Histidine => Urocanate. L-Histidine <=> Urocanate + Ammonia (R01168, EC 4.3.1.3). Catalysed by histidine ammonia-lyase: N646_0310, N646_3041.
(2) Urocanate => 4-Imidazolone-5-propanoate. 4-Imidazolone-5-propanoate <=> Urocanate + H2O (R02914, EC 4.2.1.49). Catalysed by urocanate hydratase: N646_0311.
(3) 4-Imidazolone-5-propanoate => N-Formimino-L-glutamate. 4-Imidazolone-5-propanoate + H2O <=> N-Formimino-L-glutamate (R02288, EC 3.5.2.7). Catalysed by imidazolonepropionase: N646_0313.
(4) N-Formimino-L-glutamate => N-Formyl-L-glutamate. Reaction R02286. No gene is listed for this step.
(5) N-Formyl-L-glutamate => L-Glutamate. Reaction R00525. No gene is listed for this step.
Alternative to steps 4-5: N-Formimino-L-glutamate => L-Glutamate. N-Formimino-L-glutamate + H2O <=> L-Glutamate + Formamide (R02285, EC 3.5.3.8). Catalysed by formiminoglutamase: N646_0312.

Further reactions:
L-Glutamate + L-Cysteine => gamma-L-Glutamyl-L-cysteine. ATP + L-Glutamate + L-Cysteine <=> ADP + Orthophosphate + gamma-L-Glutamyl-L-cysteine (R00894, EC 6.3.2.2). Catalysed by glutamate---cysteine ligase: N646_1632.
Imidazole-4-acetaldehyde => Imidazole-4-acetate. Imidazole-4-acetaldehyde + NAD+ + H2O <=> Imidazole-4-acetate + NADH + H+ (R04065, EC 1.2.1.3). Catalysed by aldehyde dehydrogenase (NAD+): N646_3146.

Name of this pathway: Histidine metabolism - Vibrio alginolyticus
KEGG pathway vag00340
Class: Metabolism > Amino acid metabolism

Modules complete in this genome:
Histidine biosynthesis, PRPP => histidine (M00026)
Histidine degradation, histidine => N-formiminoglutamate => glutamate (M00045)
